Photosynthesis > photophosphorylation > chlororespiration > NADH dehydrogenase-like (NDH) complex > electron donor-binding subcomplex E > component NdhT
Brassica napus, MapMan bin assignment (PLAZA 5.0)

Identifier: 1.1.8.1.5.2
Parent bin: Photosynthesis > photophosphorylation > chlororespiration > NADH dehydrogenase-like (NDH) complex > electron donor-binding subcomplex E

Genes assigned to this bin (2):
- A09p29520
- C09p37530
